Organism: Acetivibrio saccincola. Proteins placed by automatic annotation (unreviewed entries).

Sub-pathway: phosphatidylglycerol from CDP-diacylglycerol
Step 1 of 2: CDP-diacylglycerol--glycerol-3-phosphate 1-phosphatidyltransferase (EC 2.7.8.5). Genes: pgsA (HVS_09000, A0A2K9E835)
  a CDP-1,2-diacyl-sn-glycerol + sn-glycerol 3-phosphate = a 1,2-diacyl-sn-glycero-3-phospho-(1'-sn-glycero-3'-phosphate) + CMP + H(+) [RHEA:12593]

Pathway: phosphatidylglycerol biosynthesis (phospholipid metabolism) in Acetivibrio saccincola.
